D-glucarate degradation in Saccharopolyspora spinosa

Class: Carbohydrate acid metabolism. Proteins placed by automatic annotation (unreviewed entries).

Sub-pathway: 2,5-dioxopentanoate from D-glucarate
Step 2 of 2: 5-dehydro-4-deoxyglucarate dehydratase (EC 4.2.1.41). Genes: A8926_4035 (A0A2N3XZW9), A8926_6368 (A0A2N3Y5T5)
  5-dehydro-4-deoxy-D-glucarate + H(+) = 2,5-dioxopentanoate + CO2 + H2O [RHEA:24608]
